# Cellular respiration > glycolysis > cytosolic glycolysis > phosphofructokinase activities > pyrophosphate-dependent phosphofructokinase

Organism: Galdieria sulphuraria
Source: MapMan bin assignment (Mercator4 X4, Ensembl Plants 39)

Genes assigned to this bin (1):
- Gasu_20900 (pyrophosphate--fructose-6-phosphate 1-phosphotransferase)

Identifier: 2.1.1.1.2
Parent bin: Cellular respiration > glycolysis > cytosolic glycolysis > phosphofructokinase activities
